Pavir.2KG115600 targets (part 1 of 4)
Panicum virgatum, PlantRegMap

Method: promoter motif matches that lie in conserved elements or pass the FunTFBS conservation filter

Targets with a functional binding site (FunTFBS) (1393):
Pavir.6KG296000 Pavir.1KG360200 Pavir.3KG320300 Pavir.1KG150800 Pavir.9KG565800 Pavir.7KG316300 Pavir.1NG556100 Pavir.6NG278700 Pavir.9KG344900 Pavir.1NG420000 Pavir.9NG043600 Pavir.1KG503600 Pavir.2NG389700 Pavir.1KG004000 Pavir.4KG035300 Pavir.9NG366400 Pavir.5NG067700 Pavir.1NG165700 Pavir.9NG185400 Pavir.1NG081200 Pavir.5NG429400 Pavir.5NG260000 Pavir.J304700 Pavir.5NG596400 Pavir.7NG106900
Pavir.8KG254600 Pavir.J535500 Pavir.9KG001500 Pavir.3NG093200 Pavir.2KG508400 Pavir.9KG392000 Pavir.1KG435000 Pavir.8NG149700 Pavir.6NG118900 Pavir.7NG223700 Pavir.5KG107700 Pavir.7KG011700 Pavir.1NG047600 Pavir.2KG290700 Pavir.8NG309100 Pavir.5KG564500 Pavir.5KG143300 Pavir.2NG149500 Pavir.5NG321900 Pavir.1KG191000 Pavir.3NG054500 Pavir.7KG057700 Pavir.9KG013700 Pavir.J778800 Pavir.J574600
Pavir.4NG261100 Pavir.8KG362600 Pavir.5KG522100 Pavir.4NG184900 Pavir.1KG387900 Pavir.7KG300300 Pavir.6KG384300 Pavir.9KG161600 Pavir.5KG589000 Pavir.4KG046300 Pavir.9KG260400 Pavir.2KG210400 Pavir.8NG136700 Pavir.5KG473200 Pavir.2NG292100 Pavir.7NG226900 Pavir.3KG145400 Pavir.5NG444300 Pavir.9NG593100 Pavir.5NG168000 Pavir.4KG047600 Pavir.4KG068700 Pavir.6KG303000 Pavir.7KG256400 Pavir.2NG494300
Pavir.5NG112300 Pavir.2KG138300 Pavir.6KG217700 Pavir.7KG073700 Pavir.9NG423000 Pavir.J062700 Pavir.1NG144000 Pavir.4KG038700 Pavir.9NG835300 Pavir.8KG220100 Pavir.3KG386400 Pavir.2KG181100 Pavir.2KG462700 Pavir.2NG597300 Pavir.9KG593800 Pavir.2NG640600 Pavir.9NG680500 Pavir.7KG128800 Pavir.5NG423300 Pavir.4NG325600 Pavir.2NG555900 Pavir.4KG092100 Pavir.2NG016800 Pavir.8KG302100 Pavir.J548300
Pavir.4KG198600 Pavir.4KG034100 Pavir.9NG269200 Pavir.9NG468200 Pavir.6KG250500 Pavir.4NG021500 Pavir.9KG229300 Pavir.4NG197500 Pavir.5KG112900 Pavir.9NG402400 Pavir.5NG515400 Pavir.1KG245300 Pavir.5NG043900 Pavir.3KG477500 Pavir.1KG368100 Pavir.5NG372400 Pavir.3KG480700 Pavir.2NG113600 Pavir.2KG063400 Pavir.4KG191400 Pavir.3NG174500 Pavir.5NG596500 Pavir.3KG489200 Pavir.1KG311000 Pavir.9NG653900
Pavir.3NG198700 Pavir.8KG177100 Pavir.4NG042600 Pavir.1KG077800 Pavir.3NG235300 Pavir.3KG524500 Pavir.9KG026500 Pavir.9KG138300 Pavir.3NG006900 Pavir.1KG554200 Pavir.J603000 Pavir.3NG061500 Pavir.9KG592400 Pavir.4NG255500 Pavir.5NG297600 Pavir.5NG409300 Pavir.4KG385600 Pavir.4KG340100 Pavir.5KG562400 Pavir.3KG137000 Pavir.5KG475400 Pavir.5KG053200 Pavir.9NG531700 Pavir.6KG249600 Pavir.2NG258800
Pavir.4NG284200 Pavir.5KG527100 Pavir.5KG566300 Pavir.1KG055100 Pavir.2NG589000 Pavir.J089000 Pavir.2KG495700 Pavir.1NG330100 Pavir.2NG428900 Pavir.1NG259400 Pavir.1KG048200 Pavir.9NG283500 Pavir.1NG091700 Pavir.8KG274500 Pavir.2NG504400 Pavir.2KG141100 Pavir.6NG041700 Pavir.9KG605300 Pavir.4KG228000 Pavir.2KG210300 Pavir.4NG079100 Pavir.6KG253700 Pavir.3KG054500 Pavir.6KG260500 Pavir.9KG325900
Pavir.9NG170500 Pavir.2NG575100 Pavir.3KG433700 Pavir.9NG074000 Pavir.2NG420900 Pavir.2NG324300 Pavir.4NG241800 Pavir.3KG526900 Pavir.1NG435800 Pavir.9NG385500 Pavir.8KG139700 Pavir.2KG428700 Pavir.4NG245900 Pavir.2NG433000 Pavir.7NG408600 Pavir.1NG241500 Pavir.3KG375500 Pavir.9KG605200 Pavir.J581200 Pavir.9KG568400 Pavir.9KG427300 Pavir.J420400 Pavir.7KG274400 Pavir.5KG544900 Pavir.9NG014400
Pavir.4KG080300 Pavir.3NG293900 Pavir.3KG181500 Pavir.6NG140700 Pavir.8NG218900 Pavir.2NG304500 Pavir.6KG275400 Pavir.6KG384700 Pavir.5KG331700 Pavir.9NG656300 Pavir.2KG357400 Pavir.2KG087500 Pavir.2KG460000 Pavir.1KG546200 Pavir.J229800 Pavir.2NG592700 Pavir.7NG235900 Pavir.3KG276600 Pavir.6KG397900 Pavir.6KG117600 Pavir.1KG312900 Pavir.8NG272200 Pavir.9NG778700 Pavir.3KG355200 Pavir.5NG046000
Pavir.1KG140100 Pavir.3KG079600 Pavir.9KG316100 Pavir.7KG373700 Pavir.1KG058900 Pavir.9KG111700 Pavir.3KG453100 Pavir.8KG373300 Pavir.2KG096900 Pavir.J158000 Pavir.8NG271700 Pavir.9NG136100 Pavir.7KG425000 Pavir.4KG032900 Pavir.4NG328700 Pavir.2NG510800 Pavir.1NG343300 Pavir.4KG253100 Pavir.4NG089100 Pavir.5KG537900 Pavir.1KG553800 Pavir.5NG016000 Pavir.2KG100100 Pavir.3KG082700 Pavir.1NG338600
Pavir.2KG172900 Pavir.5KG172700 Pavir.1KG362300 Pavir.5NG375000 Pavir.J143600 Pavir.5NG156800 Pavir.7NG250500 Pavir.3KG182000 Pavir.7NG238400 Pavir.9KG107900 Pavir.3NG052600 Pavir.9KG359500 Pavir.4NG339600 Pavir.6NG122100 Pavir.2KG314800 Pavir.1NG523100 Pavir.2NG520600 Pavir.J459400 Pavir.J031600 Pavir.6KG369100 Pavir.5NG582100 Pavir.J517600 Pavir.J470800 Pavir.8NG006300 Pavir.7NG382100
Pavir.5KG544800 Pavir.3NG184800 Pavir.4KG092300 Pavir.1NG113500 Pavir.7NG152600 Pavir.5NG151400 Pavir.9NG771200 Pavir.8NG222000 Pavir.2KG300500 Pavir.9NG167600 Pavir.J405300 Pavir.1KG547000 Pavir.5NG490700 Pavir.1KG492000 Pavir.6KG401900 Pavir.6KG313100 Pavir.3KG480800 Pavir.3KG503200 Pavir.2NG322700 Pavir.7KG115300 Pavir.3KG036800 Pavir.6KG411900 Pavir.1KG515600 Pavir.3KG280200 Pavir.2KG108900
Pavir.6KG413000 Pavir.8KG009400 Pavir.2NG040400 Pavir.8KG030500 Pavir.2NG647800 Pavir.4NG043500 Pavir.2NG409700 Pavir.3KG468900 Pavir.2KG058200 Pavir.2KG434100 Pavir.5NG294200 Pavir.4NG044200 Pavir.3KG256400 Pavir.9KG072900 Pavir.2KG228700 Pavir.3NG241400 Pavir.8NG191200 Pavir.6NG206100 Pavir.2NG099500 Pavir.6KG377400 Pavir.1KG410700 Pavir.4KG063100 Pavir.9NG691600 Pavir.3KG367300 Pavir.4NG221500
Pavir.6NG178300 Pavir.1NG559500 Pavir.8NG096600 Pavir.1KG306500 Pavir.9NG545900 Pavir.2KG418600 Pavir.5KG182000 Pavir.5KG459400 Pavir.2KG568800 Pavir.4NG221700 Pavir.4NG037600 Pavir.5KG209400 Pavir.9KG074300 Pavir.J451800 Pavir.1NG093800 Pavir.6KG378400 Pavir.5KG040100 Pavir.6NG116000 Pavir.7NG414900 Pavir.9KG409900 Pavir.7NG186700 Pavir.3NG123700 Pavir.5KG508600 Pavir.3KG156900 Pavir.2NG107800
Pavir.9KG545400 Pavir.9KG373700 Pavir.4KG084400 Pavir.4KG354800 Pavir.3KG229700 Pavir.4NG080200 Pavir.4KG079300 Pavir.5KG739800 Pavir.9KG631700 Pavir.1KG404900 Pavir.3KG276500 Pavir.9NG068300 Pavir.1NG127000 Pavir.2NG530100 Pavir.5NG375600 Pavir.J086500 Pavir.7KG416100 Pavir.8KG074500 Pavir.9NG761600 Pavir.9NG761500 Pavir.1KG336100 Pavir.4KG217100 Pavir.9NG786700 Pavir.9KG125800 Pavir.2KG559300
Pavir.3KG280000 Pavir.9NG690400 Pavir.2NG325200 Pavir.5KG467900 Pavir.1NG329100 Pavir.5KG304100 Pavir.9NG680400 Pavir.2NG084300 Pavir.2KG245900 Pavir.3NG083000 Pavir.9NG821600 Pavir.6NG205100 Pavir.J461500 Pavir.2NG037000 Pavir.9KG534800 Pavir.6KG313900 Pavir.5NG424900 Pavir.5NG297700 Pavir.1NG528000 Pavir.5KG307200 Pavir.J360100 Pavir.5NG533800 Pavir.4NG250100 Pavir.6KG052900 Pavir.5KG188000
Pavir.6KG166300 Pavir.7KG363500 Pavir.1NG457800 Pavir.8KG254400 Pavir.5NG092400 Pavir.9KG227400 Pavir.2KG053100 Pavir.7NG405500 Pavir.6NG314700 Pavir.1NG059100 Pavir.1KG129100 Pavir.5KG508200 Pavir.1NG533000 Pavir.1KG136400 Pavir.1NG555000 Pavir.4NG137200 Pavir.8NG027600 Pavir.5NG271700 Pavir.6KG091100 Pavir.4KG299500 Pavir.7NG006800 Pavir.6KG166900 Pavir.9NG383800 Pavir.5NG423200 Pavir.6KG132600
Pavir.8KG371100 Pavir.5KG593000 Pavir.4NG021400 Pavir.3KG487300 Pavir.5KG148500 Pavir.4NG166700 Pavir.3KG155200 Pavir.1NG451800 Pavir.1KG220500 Pavir.3KG364000 Pavir.3KG157000 Pavir.5KG442500 Pavir.4KG093300 Pavir.6KG028200 Pavir.J168000 Pavir.9NG748700 Pavir.9NG612000 Pavir.5KG675000 Pavir.6KG032800 Pavir.7KG012700 Pavir.J111300 Pavir.5KG341900 Pavir.3NG208300 Pavir.4KG224000 Pavir.9KG593900
Pavir.9KG487300 Pavir.9KG296800 Pavir.2KG488300 Pavir.4KG179200 Pavir.3KG510200 Pavir.2KG210800 Pavir.9NG615400 Pavir.3NG023200 Pavir.7KG316000 Pavir.2NG194100 Pavir.1NG460600 Pavir.J536100 Pavir.7KG309800 Pavir.1KG116500 Pavir.7NG282800 Pavir.J090700 Pavir.7KG125000 Pavir.2NG452500 Pavir.3NG211500 Pavir.4NG184700 Pavir.3NG189600 Pavir.4KG344200 Pavir.1KG516100 Pavir.9KG148900 Pavir.7NG411400
Pavir.1NG252500 Pavir.2NG238400 Pavir.5KG592900 Pavir.1KG555400 Pavir.9KG609100 Pavir.5NG440800 Pavir.2NG201500 Pavir.6NG365000 Pavir.1NG542600 Pavir.J504500 Pavir.5NG050100 Pavir.9KG532600 Pavir.J050300 Pavir.1NG341700 Pavir.5NG072700 Pavir.5NG393300 Pavir.5NG445700 Pavir.9KG135400 Pavir.8KG377900 Pavir.4KG331000 Pavir.5KG143200 Pavir.4KG013600 Pavir.8KG111600 Pavir.7NG258900 Pavir.8KG334100
Pavir.7KG134500 Pavir.6KG335600 Pavir.9NG000600 Pavir.2KG515700 Pavir.1KG084200 Pavir.9KG493500 Pavir.9KG059500 Pavir.7KG337800 Pavir.1NG542500 Pavir.4KG124800 Pavir.5NG123000 Pavir.1NG412200 Pavir.7NG053100 Pavir.7KG273000 Pavir.J690900 Pavir.1KG139500 Pavir.1NG089800 Pavir.9KG561700 Pavir.2KG364700 Pavir.3KG217600 Pavir.3KG418700 Pavir.1KG102800 Pavir.6NG181600 Pavir.8KG269800 Pavir.7NG414800
Pavir.4NG026000 Pavir.6NG024100 Pavir.6NG275400 Pavir.4KG377000 Pavir.2NG566000 Pavir.6KG312400 Pavir.7NG352700 Pavir.5KG608700 Pavir.3KG453000 Pavir.9KG320300 Pavir.3NG173000 Pavir.2KG152400 Pavir.4KG071900 Pavir.2KG593900 Pavir.6NG238300 Pavir.2KG488400 Pavir.9KG509000 Pavir.2NG473100 Pavir.3KG182100 Pavir.3NG226000 Pavir.2NG155800 Pavir.9NG466000 Pavir.5KG440500 Pavir.9KG359200 Pavir.6KG004400
Pavir.J703700 Pavir.J504400 Pavir.4NG060400 Pavir.2KG190100 Pavir.8KG365500 Pavir.3KG096200 Pavir.2KG454600 Pavir.9NG035000 Pavir.4NG334600 Pavir.2NG597800 Pavir.8NG155900 Pavir.7KG254800 Pavir.8KG082200 Pavir.1KG321300 Pavir.4KG107400 Pavir.1NG349400 Pavir.2KG341800 Pavir.6KG409500 Pavir.3KG537700 Pavir.1KG234100 Pavir.3KG069800 Pavir.7KG375600 Pavir.6KG245800 Pavir.7NG256400 Pavir.8KG094200
Pavir.4NG069300 Pavir.7KG174500 Pavir.6KG415200 Pavir.1KG086900 Pavir.7KG237100 Pavir.2NG077300 Pavir.4KG254700 Pavir.5NG224800 Pavir.8KG082800 Pavir.1NG332600 Pavir.1KG266900 Pavir.2KG582900 Pavir.9KG619700 Pavir.6NG359500 Pavir.5KG006700 Pavir.2NG478000 Pavir.6NG277200 Pavir.9NG310900 Pavir.9KG029700 Pavir.5KG162900 Pavir.7NG445400 Pavir.7NG410300 Pavir.3KG528200 Pavir.2NG220000 Pavir.9KG540400
Pavir.2KG307700 Pavir.J389500 Pavir.6NG124600 Pavir.7NG372900 Pavir.1KG418400 Pavir.7KG185200 Pavir.J515700 Pavir.1KG231200 Pavir.3KG008300 Pavir.9KG104200 Pavir.9KG591200 Pavir.9NG056400 Pavir.8KG375300 Pavir.9KG317200 Pavir.6NG323400 Pavir.9NG197200 Pavir.7KG409000 Pavir.4KG222600 Pavir.1KG313100 Pavir.1KG378500 Pavir.7KG209000 Pavir.6KG069200 Pavir.1NG460800 Pavir.7NG192800 Pavir.2NG032800
Pavir.9KG158900 Pavir.5NG005500 Pavir.7NG332700 Pavir.3NG270000 Pavir.2KG297000 Pavir.J026800 Pavir.1NG047500 Pavir.7KG059000 Pavir.5NG619200 Pavir.4KG245300 Pavir.5KG385900 Pavir.9NG193700 Pavir.5KG269700 Pavir.1NG360000 Pavir.5KG193500 Pavir.5NG502100 Pavir.5NG190100 Pavir.2KG475000 Pavir.2NG547800 Pavir.J007000 Pavir.3KG560600 Pavir.5NG057300 Pavir.2NG532300 Pavir.3NG111400 Pavir.9NG466900
Pavir.7KG228600 Pavir.2KG384600 Pavir.2NG043000 Pavir.2KG309500 Pavir.9NG661600 Pavir.6NG085300 Pavir.3KG493500 Pavir.6NG315400 Pavir.J430900 Pavir.5KG368600 Pavir.5NG457500 Pavir.5KG433700 Pavir.7NG372800 Pavir.2KG124700 Pavir.9KG520700 Pavir.8NG073300 Pavir.8NG141900 Pavir.3KG092600 Pavir.5KG390900 Pavir.9NG710100 Pavir.5NG318400 Pavir.9NG395000 Pavir.J752500 Pavir.9KG635600 Pavir.2KG195400
Pavir.5KG407900 Pavir.5NG203100 Pavir.9NG354000 Pavir.4KG034200 Pavir.4KG344100 Pavir.2KG191600 Pavir.7NG096300 Pavir.8KG169700 Pavir.1KG273100 Pavir.2NG597700 Pavir.2KG365900 Pavir.7NG234900 Pavir.3KG527300 Pavir.J441000 Pavir.9KG302800 Pavir.1NG490600 Pavir.5KG244600 Pavir.1KG460200 Pavir.5KG500200 Pavir.3KG362000 Pavir.9NG508500 Pavir.3KG005000 Pavir.3KG554800 Pavir.5NG395900 Pavir.7NG253600
Pavir.6NG315100 Pavir.2KG342000 Pavir.5NG275200 Pavir.1NG454000 Pavir.7NG188400 Pavir.5NG145800 Pavir.6KG121400 Pavir.J712300 Pavir.6KG121500 Pavir.9NG158400 Pavir.6NG098600 Pavir.8KG325700 Pavir.1NG051300 Pavir.2NG044600 Pavir.9NG835900 Pavir.1KG115300 Pavir.2NG429100 Pavir.6KG061300 Pavir.2NG029700 Pavir.2NG569700 Pavir.5NG284400 Pavir.9KG112400 Pavir.1KG366200 Pavir.4NG086000 Pavir.2KG154200
Pavir.8KG120800 Pavir.1KG020700 Pavir.4NG204500 Pavir.8KG337300 Pavir.9KG411500 Pavir.5KG337100 Pavir.4NG062100 Pavir.2KG453900 Pavir.9NG730100 Pavir.4NG131000 Pavir.2NG461200 Pavir.4KG302400 Pavir.2KG079300 Pavir.6KG037300 Pavir.3KG456400 Pavir.4KG077600 Pavir.5KG579100 Pavir.4KG313100 Pavir.1NG284400 Pavir.9KG537300 Pavir.3NG280700 Pavir.2NG396700 Pavir.3NG036800 Pavir.9NG455800 Pavir.4KG081400
Pavir.7KG322100 Pavir.3KG524200 Pavir.4KG347200 Pavir.9NG596100 Pavir.9NG185300 Pavir.1NG116300 Pavir.1NG536500 Pavir.5KG115700 Pavir.9KG505900 Pavir.4NG254700 Pavir.8NG053200 Pavir.8NG277400 Pavir.9KG312900 Pavir.5NG409400 Pavir.1KG045900 Pavir.9NG014300 Pavir.2KG579900 Pavir.8KG052200 Pavir.3NG207500 Pavir.5KG731500 Pavir.3NG180700 Pavir.2KG153300 Pavir.2NG112700 Pavir.1KG549500 Pavir.4NG300300
Pavir.4NG146100 Pavir.4KG349700 Pavir.9KG443400 Pavir.3KG522100 Pavir.5KG547500 Pavir.4KG231500 Pavir.6KG186900 Pavir.8KG271400 Pavir.4KG092200 Pavir.2KG195800 Pavir.2NG528300 Pavir.4KG320100 Pavir.6NG328600 Pavir.6NG031200 Pavir.4NG291500 Pavir.6KG381500 Pavir.5KG399700 Pavir.7NG079100 Pavir.8NG091600 Pavir.6NG164600 Pavir.3KG452500 Pavir.9KG267000 Pavir.2NG416800 Pavir.6KG379500 Pavir.9NG546000
Pavir.9KG346000 Pavir.7KG109400 Pavir.6KG153800 Pavir.5NG058100 Pavir.8NG015200 Pavir.6NG138200 Pavir.1KG343500 Pavir.5KG283100 Pavir.9NG281300 Pavir.5KG070900 Pavir.3KG159700 Pavir.9NG444700 Pavir.2NG084400 Pavir.2NG535900 Pavir.6KG207000 Pavir.4KG138500 Pavir.1KG244300 Pavir.7NG041600 Pavir.9KG635500 Pavir.9NG082000 Pavir.3KG458600 Pavir.9NG717700 Pavir.9KG487400 Pavir.3KG281000 Pavir.5NG449800
Pavir.5NG605900 Pavir.1NG095200 Pavir.5KG038800 Pavir.9KG101900 Pavir.J549800 Pavir.9NG648200 Pavir.5KG422100 Pavir.9KG497400 Pavir.2KG499100 Pavir.1NG108500 Pavir.9KG208300 Pavir.7NG205100 Pavir.8NG275800 Pavir.4KG301800 Pavir.1NG354000 Pavir.J086400 Pavir.J461400 Pavir.1KG336000 Pavir.7KG053500 Pavir.5KG400000 Pavir.5KG625700 Pavir.J568700 Pavir.7KG229300 Pavir.6KG190200 Pavir.8NG103500
Pavir.9NG706500 Pavir.5NG633400 Pavir.2NG608700 Pavir.3NG224700 Pavir.2KG220900 Pavir.8NG335200 Pavir.4KG184100 Pavir.2NG414600 Pavir.2NG421000 Pavir.9KG075000 Pavir.8KG009500 Pavir.7KG048800 Pavir.4KG077500 Pavir.1KG546900 Pavir.9NG763100 Pavir.9KG198900 Pavir.6KG074300 Pavir.5KG365400 Pavir.8KG002300 Pavir.9NG584800 Pavir.9KG444500 Pavir.J020200 Pavir.5KG535000 Pavir.3NG239200 Pavir.1KG345000
Pavir.9NG710300 Pavir.3NG276500 Pavir.6NG372000 Pavir.2KG563000 Pavir.8KG157600 Pavir.2KG559100 Pavir.8NG304700 Pavir.2NG290600 Pavir.3KG452400 Pavir.4NG333800 Pavir.6NG011600 Pavir.3KG448500 Pavir.1NG259500 Pavir.5KG103700 Pavir.8KG107200 Pavir.9NG817000 Pavir.5KG141600 Pavir.7NG380200 Pavir.5KG399800 Pavir.J284400 Pavir.5NG221200 Pavir.4NG067000 Pavir.9NG731100 Pavir.9NG136000 Pavir.1NG026400
Pavir.2NG116000 Pavir.9NG689700 Pavir.1KG492700 Pavir.2KG568600 Pavir.2NG547900 Pavir.2NG460300 Pavir.6NG034900 Pavir.3KG278800 Pavir.9NG664600 Pavir.5NG605000 Pavir.7NG278600 Pavir.9KG319600 Pavir.5NG644200 Pavir.3KG093400 Pavir.3KG307100 Pavir.4NG013800 Pavir.2KG249500 Pavir.9NG125200 Pavir.1KG333800 Pavir.1NG561800 Pavir.5KG097300 Pavir.3NG020300 Pavir.7NG008700 Pavir.8KG229100 Pavir.8KG012600
Pavir.9KG617200 Pavir.1KG051000 Pavir.9KG027800 Pavir.3NG251900 Pavir.9KG427200 Pavir.2KG241300 Pavir.4KG080100 Pavir.6NG177000 Pavir.2NG526600 Pavir.J759100 Pavir.5NG540600 Pavir.3NG207300 Pavir.2KG447500 Pavir.3NG123500 Pavir.8KG280500 Pavir.5NG404500 Pavir.2NG352500 Pavir.9NG550800 Pavir.9KG164700 Pavir.2KG046200 Pavir.7KG166800 Pavir.9NG011900 Pavir.J245500 Pavir.9KG577100 Pavir.2KG337500
Pavir.3KG169400 Pavir.2KG098700 Pavir.1KG429600 Pavir.8NG012700 Pavir.J277900 Pavir.6KG204500 Pavir.5KG680300 Pavir.8KG067000 Pavir.J298000 Pavir.8KG052300 Pavir.7KG361900 Pavir.1NG347900 Pavir.3NG070800 Pavir.8KG312600 Pavir.9KG027900 Pavir.1NG562900 Pavir.7NG113400 Pavir.3KG566400 Pavir.9KG362700 Pavir.2KG277100 Pavir.J157900 Pavir.6NG274700 Pavir.9KG192200 Pavir.7KG319900 Pavir.3NG162500
Pavir.3KG110000 Pavir.7KG305300 Pavir.5KG047400 Pavir.9NG795500 Pavir.8NG075900 Pavir.8KG111100 Pavir.1NG094300 Pavir.1KG240300 Pavir.4KG022400 Pavir.2KG490000 Pavir.9KG537500 Pavir.1KG505200 Pavir.8KG318400 Pavir.J482300 Pavir.6KG103400 Pavir.2KG371000 Pavir.4KG179300 Pavir.8KG215300 Pavir.6NG105700 Pavir.5NG043700 Pavir.9NG401300 Pavir.1KG420300 Pavir.8KG023200 Pavir.6NG115900 Pavir.J291600
Pavir.1KG522400 Pavir.6KG162900 Pavir.3NG020500 Pavir.9NG682500 Pavir.1NG032300 Pavir.2KG063300 Pavir.9KG461600 Pavir.5KG539900 Pavir.8KG394600 Pavir.7NG333300 Pavir.2KG114300 Pavir.3KG567100 Pavir.4NG038400 Pavir.1KG349600 Pavir.2NG593100 Pavir.3KG267000 Pavir.5NG028100 Pavir.5KG647700 Pavir.7KG258400 Pavir.1NG151800 Pavir.5NG132000 Pavir.9KG155100 Pavir.2NG576400 Pavir.6KG106100 Pavir.1KG431000
Pavir.1NG413100 Pavir.9KG567500 Pavir.9KG135500 Pavir.2KG229800 Pavir.9NG119500 Pavir.9KG345000 Pavir.9KG573400 Pavir.9NG236800 Pavir.5NG626400 Pavir.J431600 Pavir.J542500 Pavir.6NG002800 Pavir.5NG060800 Pavir.9NG060800 Pavir.9NG678700 Pavir.2NG352400 Pavir.3NG012100 Pavir.1KG522200 Pavir.2NG349800 Pavir.J364200 Pavir.4NG218100 Pavir.8NG026600 Pavir.1KG003000 Pavir.3KG546700 Pavir.9NG571200
Pavir.9NG287000 Pavir.3KG436200 Pavir.2NG061200 Pavir.J492100 Pavir.1KG266100 Pavir.5KG674100 Pavir.4KG366700 Pavir.9KG644300 Pavir.6NG226100 Pavir.7NG395600 Pavir.9NG005100 Pavir.6NG198200 Pavir.5KG387200 Pavir.4KG171600 Pavir.6NG280800 Pavir.7KG178300 Pavir.5KG722300 Pavir.7NG413700 Pavir.2NG070500 Pavir.5KG721600 Pavir.1NG175400 Pavir.6KG374500 Pavir.2KG555600 Pavir.5KG668100 Pavir.8NG318000
Pavir.5KG460300 Pavir.5KG680400 Pavir.5NG421200 Pavir.7KG027200 Pavir.6KG024700 Pavir.J581000 Pavir.4KG302700 Pavir.2NG166700 Pavir.8NG214200 Pavir.9KG016000 Pavir.6KG325800 Pavir.6KG028300 Pavir.8KG099600 Pavir.2KG517000 Pavir.7NG030200 Pavir.4NG108800 Pavir.6KG168900 Pavir.9KG155600 Pavir.2NG126700 Pavir.5KG607400 Pavir.5KG116200 Pavir.1KG480700 Pavir.2KG139500 Pavir.5KG746700 Pavir.8KG283900
Pavir.5KG426600 Pavir.9NG740000 Pavir.8KG077200 Pavir.1NG412100 Pavir.J434300 Pavir.9KG484800 Pavir.2KG298800 Pavir.9NG391000 Pavir.4NG262500 Pavir.7NG418400 Pavir.9NG518300 Pavir.3KG448400 Pavir.1KG182500 Pavir.5KG102300 Pavir.5KG719000 Pavir.8NG016400 Pavir.3KG334400 Pavir.2KG229400 Pavir.2NG473800 Pavir.1KG283500 Pavir.1KG282800 Pavir.5NG284800 Pavir.9NG217500 Pavir.1KG398100 Pavir.7KG052400
Pavir.5NG072200 Pavir.3NG044900 Pavir.7NG311200 Pavir.9NG466100 Pavir.4KG371700 Pavir.9KG573000 Pavir.2NG203500 Pavir.5KG257000 Pavir.5KG538000 Pavir.5NG586300 Pavir.6NG021000 Pavir.4KG199100 Pavir.5NG069500 Pavir.3NG225900 Pavir.3KG493600 Pavir.1KG546800 Pavir.5KG141700 Pavir.2KG071300 Pavir.8KG116200 Pavir.3KG329700 Pavir.7NG017600 Pavir.9NG346400 Pavir.5KG725900 Pavir.5NG512800 Pavir.5NG044800
Pavir.5KG590500 Pavir.5KG335900 Pavir.1NG484300 Pavir.8KG395600 Pavir.9KG119100 Pavir.3NG282700 Pavir.9NG794000 Pavir.5NG051800 Pavir.5NG007800 Pavir.1NG503100 Pavir.1NG030400 Pavir.3KG464800 Pavir.1KG098900 Pavir.9NG730200 Pavir.9NG086800 Pavir.9KG005400 Pavir.5KG763000 Pavir.9NG766400 Pavir.2NG349900 Pavir.4KG170000 Pavir.8KG025300 Pavir.1KG469200 Pavir.1KG378400 Pavir.1NG211500 Pavir.4NG319300
Pavir.5KG337000 Pavir.7KG288800 Pavir.4KG239600 Pavir.2NG593500 Pavir.9NG140100 Pavir.7KG124800 Pavir.8NG021300 Pavir.2KG574200 Pavir.6KG324700 Pavir.6KG322200 Pavir.6KG229600 Pavir.5KG213000 Pavir.5KG571900 Pavir.3KG469000 Pavir.5NG079300 Pavir.3KG383400 Pavir.1NG470100 Pavir.3NG321100 Pavir.1KG386400 Pavir.3KG527100 Pavir.3KG107700 Pavir.2NG369000 Pavir.4NG057400 Pavir.2NG083500 Pavir.2NG533800
Pavir.1NG056600 Pavir.6NG070600 Pavir.5KG465300 Pavir.6KG300700 Pavir.5KG443100 Pavir.J565300 Pavir.3NG213100 Pavir.1KG055000 Pavir.1KG242700 Pavir.3KG011600 Pavir.1NG326300 Pavir.2NG372400 Pavir.9NG469700 Pavir.9KG336300 Pavir.1NG307100 Pavir.1NG467900 Pavir.9KG327300 Pavir.4KG316400 Pavir.5KG619200 Pavir.8NG285100 Pavir.3KG527200 Pavir.3KG413500 Pavir.7KG425100 Pavir.2NG415300 Pavir.1KG538900
Pavir.5KG188900 Pavir.7KG200900 Pavir.8KG376900 Pavir.3KG336600 Pavir.J449100 Pavir.6KG398400 Pavir.1KG151300 Pavir.4NG042400 Pavir.9KG372400 Pavir.6KG286500 Pavir.6NG316900 Pavir.5KG781200 Pavir.3KG537800 Pavir.1NG469000 Pavir.4NG155500 Pavir.9KG388000 Pavir.7NG205000 Pavir.3NG005200 Pavir.7KG109700 Pavir.9KG427000 Pavir.4NG198900 Pavir.7KG286500 Pavir.9KG608500 Pavir.9NG174500 Pavir.6NG328700
Pavir.J432900 Pavir.2KG580000 Pavir.2KG005100 Pavir.J477900 Pavir.9KG130800 Pavir.6KG345000 Pavir.6KG136000 Pavir.8NG166700 Pavir.3KG021100 Pavir.3KG561000 Pavir.9NG712300 Pavir.9NG731900 Pavir.5KG438800 Pavir.2KG180800 Pavir.6NG320100 Pavir.6NG122000 Pavir.9KG026700 Pavir.9NG432300 Pavir.6NG242000 Pavir.7NG443200 Pavir.4NG148500 Pavir.2NG092800 Pavir.1NG362400 Pavir.4NG297300 Pavir.2NG020600
Pavir.2NG506300 Pavir.4KG402100 Pavir.3NG325200 Pavir.6KG053000 Pavir.8NG060400 Pavir.3KG526000 Pavir.9NG182900 Pavir.3KG144700 Pavir.3KG163500 Pavir.J403300 Pavir.5KG162700 Pavir.5KG702000 Pavir.4NG103300 Pavir.9KG049100 Pavir.3KG475700 Pavir.7KG080700 Pavir.8KG312300 Pavir.5NG578700 Pavir.1NG327100 Pavir.5KG015700 Pavir.J546300 Pavir.3NG219600 Pavir.9NG576900 Pavir.9NG128300 Pavir.J331000
Pavir.2KG064900 Pavir.2KG046500 Pavir.1KG449800 Pavir.J397900 Pavir.4NG066900 Pavir.1NG011100 Pavir.3KG060300 Pavir.4NG329100 Pavir.6KG055800 Pavir.9NG580100 Pavir.9NG385100 Pavir.5NG349800 Pavir.5NG063000 Pavir.5KG743000 Pavir.J125300 Pavir.5KG030800 Pavir.7NG267800 Pavir.J402700 Pavir.6NG200700 Pavir.8KG078500 Pavir.2KG502200 Pavir.J146700 Pavir.9NG796700 Pavir.5NG044000 Pavir.J162700
Pavir.8NG029600 Pavir.J741200 Pavir.8NG045800 Pavir.9KG159000 Pavir.1NG025400 Pavir.J192400 Pavir.4NG101500 Pavir.J689800 Pavir.2KG351800 Pavir.9NG657900 Pavir.5KG121900 Pavir.1KG007200 Pavir.5KG725400 Pavir.3NG214300 Pavir.7KG279800 Pavir.4KG204700 Pavir.1KG380500 Pavir.8NG136200 Pavir.5NG444200 Pavir.9NG594700 Pavir.6NG248200 Pavir.5NG166800 Pavir.9KG528200 Pavir.1NG107700 Pavir.2KG592000
Pavir.9NG633900 Pavir.5KG115400 Pavir.2NG073600 Pavir.9KG453400 Pavir.3NG121300 Pavir.3KG448300 Pavir.3KG224800 Pavir.5NG416000 Pavir.9NG294400 Pavir.6KG024500 Pavir.4KG366100 Pavir.J736200 Pavir.4NG013700 Pavir.2KG592100 Pavir.5KG059700 Pavir.3KG080200 Pavir.1NG461400 Pavir.4NG055100 Pavir.2KG277200 Pavir.5NG232400 Pavir.2NG627700 Pavir.1KG156200 Pavir.5KG682300 Pavir.3KG270100 Pavir.2NG054800
Pavir.7NG116800 Pavir.7NG259100 Pavir.1NG394300 Pavir.6NG015500 Pavir.5KG144800 Pavir.3KG564000 Pavir.2NG646900 Pavir.3KG071500 Pavir.2KG368000 Pavir.6KG284200 Pavir.3NG305500 Pavir.5KG294600 Pavir.2KG360800 Pavir.9NG649000 Pavir.5KG614400 Pavir.1KG034100 Pavir.8KG178900 Pavir.3KG008200

Targets with a motif in a conserved element (4396):
Pavir.4NG284400, Pavir.9NG519700, Pavir.9NG442500, Pavir.6KG305200, Pavir.9KG579900, Pavir.8NG189600, Pavir.9NG498300, Pavir.6KG293200, Pavir.5KG061900, Pavir.9NG007900, Pavir.7KG365200, Pavir.2KG281800, Pavir.3KG513500, Pavir.1KG309500, Pavir.6NG038500, Pavir.4KG267800, Pavir.9KG312000, Pavir.8KG200600, Pavir.4NG175100, Pavir.8KG124700, Pavir.9NG617600, Pavir.9NG181200, Pavir.5KG542700, Pavir.2KG331500, Pavir.3KG307900,
Pavir.9KG358900, Pavir.3NG122200, Pavir.5KG714900, Pavir.9KG421600, Pavir.5NG036200, Pavir.9NG291000, Pavir.J519500, Pavir.1KG115700, Pavir.9NG075900, Pavir.3NG202800, Pavir.2KG348300, Pavir.6NG161600, Pavir.5NG051600, Pavir.9NG150900, Pavir.5KG501000, Pavir.6NG180100, Pavir.4NG212900, Pavir.3KG499000, Pavir.6KG294800, Pavir.2NG392300, Pavir.5KG570700, Pavir.2NG429700, Pavir.9NG023600, Pavir.1KG201300, Pavir.J072600,
Pavir.J346500, Pavir.4KG325000, Pavir.5NG481900, Pavir.5NG147800, Pavir.7KG257700, Pavir.2NG558900, Pavir.9KG497200, Pavir.4NG293700, Pavir.9NG377200, Pavir.8KG010000, Pavir.3KG115800, Pavir.5NG457200, Pavir.5NG522600, Pavir.J599200, Pavir.2KG438600, Pavir.2KG379500, Pavir.6NG340600, Pavir.7KG423200, Pavir.3KG394000, Pavir.5KG161800, Pavir.9KG568700, Pavir.5KG777000, Pavir.5KG421800, Pavir.2NG323600, Pavir.1KG431600,
Pavir.3KG340500, Pavir.6KG143200, Pavir.2KG578900, Pavir.2KG115000, Pavir.2KG009900, Pavir.8NG022500, Pavir.2NG034100, Pavir.1NG030600, Pavir.6KG258700, Pavir.6KG399300, Pavir.9KG500300, Pavir.9KG510900, Pavir.7KG416900, Pavir.3KG027800, Pavir.3KG182300, Pavir.7KG120800, Pavir.7KG082100, Pavir.9NG456400, Pavir.9KG405800, Pavir.1KG308800, Pavir.5NG102700, Pavir.9NG692000, Pavir.9NG747500, Pavir.5NG149000, Pavir.6NG001600,
Pavir.9KG589900, Pavir.3KG493200, Pavir.9NG171700, Pavir.9NG326600, Pavir.5NG145500, Pavir.9KG223300, Pavir.6NG301400, Pavir.2NG539900, Pavir.3KG183000, Pavir.J401800, Pavir.4KG026500, Pavir.7KG028500, Pavir.4KG362300, Pavir.9KG222100, Pavir.9NG293400, Pavir.9NG689900, Pavir.8NG209800, Pavir.2KG101200, Pavir.6NG329500, Pavir.9KG281700, Pavir.7NG283600, Pavir.9NG001600, Pavir.5KG361700, Pavir.8KG177300, Pavir.2KG379900
